A KEGG organism pathway
Organism: Artemia franciscana (Eukaryotes > Animals > other Arthropods > Crustaceans)
Projected from a reference pathway through KEGG orthologs, so not all of it need apply to this organism.
Only part of this genome's gene assignments is listed here.

Reactions
- L-Tyrosine => L-Tyrosyl-tRNA(Tyr). ATP + L-Tyrosine + tRNA(Tyr) <=> AMP + Diphosphate + L-Tyrosyl-tRNA(Tyr) (R02918, EC 6.1.1.1). Catalysed by tyrosyl-tRNA synthetase: TyrRS-m (136026123), TyrRS (136039160).
- L-Alanine => L-Alanyl-tRNA. ATP + L-Alanine + tRNA(Ala) <=> AMP + Diphosphate + L-Alanyl-tRNA (R03038, EC 6.1.1.7). Catalysed by alanyl-tRNA synthetase: 136030356, AlaRS (136033794), 136039875.
- L-Arginine => L-Arginyl-tRNA(Arg). ATP + L-Arginine + tRNA(Arg) <=> AMP + Diphosphate + L-Arginyl-tRNA(Arg) (R03646, EC 6.1.1.19). Catalysed by arginyl-tRNA synthetase: 136024734, 136026471, 136039267.
- L-Asparagine => L-Asparaginyl-tRNA(Asn). ATP + L-Asparagine + tRNA(Asn) <=> AMP + Diphosphate + L-Asparaginyl-tRNA(Asn) (R03648, EC 6.1.1.22). Catalysed by asparaginyl-tRNA synthetase: 136028596, 136028607, 136028608, 136029614, AsnRS (136030937), AsnRS-m (136043434).
- L-Asparaginyl-tRNA(Asn) => L-Aspartyl-tRNA(Asn). L-Asparaginyl-tRNA(Asn) + L-Glutamate + Orthophosphate + ADP <=> L-Aspartyl-tRNA(Asn) + L-Glutamine + ATP + H2O (R04212, EC 6.3.5.6). Catalysed by aspartyl-tRNA(Asn)/glutamyl-tRNA(Gln) amidotransferase subunit A: GatA (136034742); aspartyl-tRNA(Asn)/glutamyl-tRNA(Gln) amidotransferase subunit B: GatB (136043908).
- L-Cysteine => L-Cysteinyl-tRNA(Cys). ATP + L-Cysteine + tRNA(Cys) <=> AMP + Diphosphate + L-Cysteinyl-tRNA(Cys) (R03650, EC 6.1.1.16). Catalysed by cysteinyl-tRNA synthetase: 136025914, 136036055, 136036056, 136036073, 136036532, 136036640.
- L-Glutamine => Glutaminyl-tRNA. ATP + L-Glutamine + tRNA(Gln) <=> AMP + Diphosphate + Glutaminyl-tRNA (R03652, EC 6.1.1.18). Catalysed by glutaminyl-tRNA synthetase: GlnRS (136035693).
- Glutaminyl-tRNA => L-Glutamyl-tRNA(Gln). Glutaminyl-tRNA + L-Glutamate + Orthophosphate + ADP <=> L-Glutamyl-tRNA(Gln) + L-Glutamine + ATP + H2O (R03905, EC 6.3.5.7). Catalysed by aspartyl-tRNA(Asn)/glutamyl-tRNA(Gln) amidotransferase subunit A: GatA; aspartyl-tRNA(Asn)/glutamyl-tRNA(Gln) amidotransferase subunit B: GatB.
- Glycine => Glycyl-tRNA(Gly). ATP + Glycine + tRNA(Gly) <=> AMP + Diphosphate + Glycyl-tRNA(Gly) (R03654, EC 6.1.1.14). Catalysed by glycyl-tRNA synthetase: GlyRS (136025139), 136025516, 136035619.
- L-Histidine => L-Histidyl-tRNA(His). ATP + L-Histidine + tRNA(His) <=> AMP + Diphosphate + L-Histidyl-tRNA(His) (R03655, EC 6.1.1.21). Catalysed by histidyl-tRNA synthetase: 136031306, 136039627, 136040904.
- L-Isoleucine => L-Isoleucyl-tRNA(Ile). ATP + L-Isoleucine + tRNA(Ile) <=> AMP + Diphosphate + L-Isoleucyl-tRNA(Ile) (R03656, EC 6.1.1.5). Catalysed by isoleucyl-tRNA synthetase: IleRS (136034695), IleRS-m (136034890), 136035048, 136042596.
- L-Leucine => L-Leucyl-tRNA. ATP + L-Leucine + tRNA(Leu) <=> AMP + Diphosphate + L-Leucyl-tRNA (R03657, EC 6.1.1.4). Catalysed by leucyl-tRNA synthetase: 136034022, 136034027, LeuRS (136035803).
- L-Lysine => L-Lysyl-tRNA. ATP + L-Lysine + tRNA(Lys) <=> AMP + Diphosphate + L-Lysyl-tRNA (R03658, EC 6.1.1.6). Catalysed by lysyl-tRNA synthetase, class II: 136025616, 136025619, 136025790, 136025791, LysRS (136028297), 136028308, 136030696, 136040818.
- L-Methionine => L-Methionyl-tRNA. ATP + L-Methionine + tRNA(Met) <=> AMP + Diphosphate + L-Methionyl-tRNA (R03659, EC 6.1.1.10). Catalysed by methionyl-tRNA synthetase: 136026465, 136032474, 136038655.
- L-Methionyl-tRNA + 10-Formyltetrahydrofolate <=> Tetrahydrofolate + N-Formylmethionyl-tRNA (R03940, EC 2.1.2.9). Catalysed by methionyl-tRNA formyltransferase: 136035311.
- L-Phenylalanine => L-Phenylalanyl-tRNA(Phe). ATP + L-Phenylalanine + tRNA(Phe) <=> AMP + Diphosphate + L-Phenylalanyl-tRNA(Phe) (R03660, EC 6.1.1.20). Catalysed by phenylalanyl-tRNA synthetase alpha chain: PheRS-m (136036669), alpha-PheRS (136037930); phenylalanyl-tRNA synthetase beta chain: beta-PheRS (136031637).
- L-Proline => L-Prolyl-tRNA(Pro). ATP + L-Proline + tRNA(Pro) <=> AMP + Diphosphate + L-Prolyl-tRNA(Pro) (R03661, EC 6.1.1.15). Catalysed by prolyl-tRNA synthetase: ProRS-m (136033255); bifunctional glutamyl/prolyl-tRNA synthetase: 136028731.
- L-Serine => L-Seryl-tRNA(Ser). ATP + L-Serine + tRNA(Ser) <=> AMP + Diphosphate + L-Seryl-tRNA(Ser) (R03662, EC 6.1.1.11). Catalysed by seryl-tRNA synthetase: Slimp (136025014), 136030998, 136030999, 136035562, SerRS (136035568).
- L-Threonine => L-Threonyl-tRNA(Thr). ATP + L-Threonine + tRNA(Thr) <=> AMP + Diphosphate + L-Threonyl-tRNA(Thr) (R03663, EC 6.1.1.3). Catalysed by threonyl-tRNA synthetase: 136026791, ThrRS (136035190).
- L-Tryptophan => L-Tryptophanyl-tRNA(Trp). ATP + L-Tryptophan + tRNA(Trp) <=> AMP + Diphosphate + L-Tryptophanyl-tRNA(Trp) (R03664, EC 6.1.1.2). Catalysed by tryptophanyl-tRNA synthetase: 136026112, 136026116, 136026118, 136026119, 136026137, 136027031, 136031440, 136031441, 136031442, 136032281, TrpRS-m (136043933).
- L-Valine => L-Valyl-tRNA(Val). ATP + L-Valine + tRNA(Val) <=> AMP + Diphosphate + L-Valyl-tRNA(Val) (R03665, EC 6.1.1.9). Catalysed by valyl-tRNA synthetase: 136030354, ValRS (136034619).
- L-Aspartate => L-Aspartyl-tRNA(Asp). tRNA(Asp) + L-Aspartate + ATP <=> L-Aspartyl-tRNA(Asp) + Diphosphate + AMP (R05577, EC 6.1.1.12). Catalysed by aspartyl-tRNA synthetase: AspRS-m (136037136); aspartyl-tRNA synthetase: AspRS (136031281).
- L-Glutamate => L-Glutamyl-tRNA(Glu). tRNA(Glu) + L-Glutamate + ATP <=> L-Glutamyl-tRNA(Glu) + Diphosphate + AMP (R05578, EC 6.1.1.17). Catalysed by glutamyl-tRNA synthetase: GluRS-m (136029517); bifunctional glutamyl/prolyl-tRNA synthetase: 136028731.
- L-Serine => L-Seryl-tRNA(Sec). ATP + L-Serine + tRNA(Sec) <=> AMP + Diphosphate + L-Seryl-tRNA(Sec) (R08218, EC 6.1.1.11). Catalysed by seryl-tRNA synthetase: Slimp, 136030998, 136030999, 136035562, SerRS.
- L-Seryl-tRNA(Sec) => O-Phosphoseryl-tRNA(Sec). L-Seryl-tRNA(Sec) + ATP <=> O-Phosphoseryl-tRNA(Sec) + ADP (R08223, EC 2.7.1.164). Catalysed by O-phosphoseryl-tRNA(Sec) kinase: Pstk (136039391).
- O-Phosphoseryl-tRNA(Sec) => L-Selenocysteinyl-tRNA(Sec). O-Phosphoseryl-tRNA(Sec) + Selenophosphoric acid + H2O <=> L-Selenocysteinyl-tRNA(Sec) + 2 Orthophosphate (R08224, EC 2.9.1.2). Catalysed by O-phospho-L-seryl-tRNASec:L-selenocysteinyl-tRNA synthase: 136028427.

The pathway described above: Aminoacyl-tRNA biosynthesis - Artemia franciscana
KEGG pathway afra00970
Class: Genetic Information Processing > Translation
